Organism: Prunus persica
Source: PpersicaCyc enzyme list, placed on PMN pathways by enzyme name (computationally predicted pathway/genome database)

Steps:
1. butan-1-ol + acetyl-CoA => butyl acetate + coenzyme A (EC 2.3.1.84)
   enzyme: butanol acetyltransferase, encoded by Prupe.2G253100, Prupe.1G374800
2. benzyl alcohol + benzoyl-CoA => benzyl benzoate + coenzyme A (EC 2.3.1.196)
   enzyme: benzoyl-CoA:benzyl alcohol benzoyltransferase, encoded by Prupe.5G018200, Prupe.5G017900, Prupe.5G017800, Prupe.5G018100, Prupe.8G000100, Prupe.3G159900
3. benzoyl-CoA + butan-1-ol => butyl benzoate + coenzyme A (EC 2.3.1.84)
   no enzyme is linked to this step in the database
4. propanoyl-CoA + butan-1-ol => butyl propanoate + coenzyme A (EC 2.3.1.84)
   enzyme: propanoyl-CoA:butanol O-propanoyltransferase, encoded by Prupe.2G253100, Prupe.1G374800
5. acetyl-CoA + propan-1-ol => propyl acetate + coenzyme A (EC 2.3.1.84)
   enzyme: acetyl-CoA:propanol O-acetyltransferase, encoded by Prupe.2G253100, Prupe.1G374800
6. propanoyl-CoA + ethanol => ethyl propanoate + coenzyme A (EC 2.3.1.84)
   enzyme: propanoyl-CoA:ethanol O-propanoyltransferase, encoded by Prupe.2G253100, Prupe.1G374800
7. benzoyl-CoA + propan-1-ol => propyl benzoate + coenzyme A (EC 2.3.1.84)
   no enzyme is linked to this step in the database

Genes (8): Prupe.2G253100, Prupe.1G374800, Prupe.5G018200, Prupe.5G017900, Prupe.5G017800, Prupe.5G018100, Prupe.8G000100, Prupe.3G159900

The pathway described above is: volatile esters biosynthesis (during fruit ripening)

Identifier: PWY-6801
Synonyms: ethylene-stimulated fruit ester biosynthesis
Pathway class: Metabolic Clusters; Phenylpropanoid Derivative Biosynthesis
Expected taxonomic range: Viridiplantae
Expected taxonomic range: Viridiplantae
References: PMID 21450321, 9177311, 20189207

Summary (from the reference record of this pathway):
The plant hormone ethylene plays an important role in the fruit ripening stages of climacteric fruits. It triggers the formation of complex sets of flavor and aroma volatiles at specific stages of fruit ripening [PMID 9177311]. In kiwi fruits, volatile esters are formed by the action of acyltransferases belonging to BAHD (benzyl alcohol-acetyl-, anthocyanin-O-hydroxy-cinnamoyl-, anthranilate-N-hydroxycinnamoyl/benzoyl-, deacetyl-vindoline) superfamily. The BAHD proteins use Coenzyme A (CoA)-thioesters as acyl donors, and one sub group of alcohol acyltransferases produce volatile esters that are associated with fruity aroma. The alcohol acylation of ripening specific acyltransferases was molecularly analyzed [PMID 21450321]. The fruit ester profiles of the kiwifruit cultivars reach peak levels at the soft end of their eating firmness stage [PMID 9177311]. Methylsulfanyl alkanoate and benzoate esters are part of the volatile profiles of kiwifruit [PMID 20189207]. ethanol is the major alcohol detected in kiwi cultivars and nearly 50% of volatile esters are ethyl esters. About this pathway The changes of volatile profiles in response to ethylene is well researched, and the above pathway documents the volatile ester formation during specific fruit ripening stages. The substrate preferences of the alcohol acyltransferase (AAT) was analyzed and found to be variable in the AAT transcripts of kiwifruit. AT16 possessed benzoyl-CoA:alcohol O-acyltransferase activity and AT9 has an acetyl-CoA:alcohol O-acyltransferase activity. Although ethanol is the main alcohol in ripe kiwifruit, AT16 and AT9 were more reactive with n-butanol as compared to ethanol [PMID 21450321].
